Organism: Trochodendron aralioides
Source: MapMan bin assignment (PLAZA 5.0)

Subgroup 1 (5):
TAR369G0154, TAR633G2464, TAR636G1355, TAR636G2423, TAR654G0003

MapMan bin: Protein modification > glycosylation > N-linked glycosylation > paucimannosidic N-glycan formation
Identifier: 18.1.1.7
Parent bin: Protein modification > glycosylation > N-linked glycosylation
Child terms with annotated genes: Protein modification > glycosylation > N-linked glycosylation > paucimannosidic N-glycan formation > beta-N-acetylhexosaminidase (HEXO) (5)
